A KEGG organism pathway
Organism: Brettanomyces bruxellensis (Eukaryotes > Fungi > Ascomycetes > Pichiomycetes)
Genes are placed on KEGG's reference pathway by orthology. The organism may not use every step.

Reaction sequence 1:
(1) Sulfate <=> Adenylyl sulfate. ATP + Sulfate <=> Diphosphate + Adenylyl sulfate (R00529, EC 2.7.7.4). Catalysed by sulfate adenylyltransferase: BRETT_003009.
(2) Adenylyl sulfate => 3'-Phosphoadenylyl sulfate. ATP + Adenylyl sulfate <=> ADP + 3'-Phosphoadenylyl sulfate (R00509, EC 2.7.1.25). Catalysed by adenylylsulfate kinase: MET14 (BRETT_000782).
(3) 3'-Phosphoadenylyl sulfate => Sulfite. Thioredoxin + 3'-Phosphoadenylyl sulfate <=> Thioredoxin disulfide + Sulfite + Adenosine 3',5'-bisphosphate (R02021, EC 1.8.4.8). Catalysed by phosphoadenosine phosphosulfate reductase: BRETT_000372.
(4) Sulfite <=> Hydrogen sulfide. Hydrogen sulfide + 3 NADP+ + 3 H2O <=> Sulfite + 3 NADPH + 3 H+ (R00858, EC 1.8.1.2). Catalysed by sulfite reductase (NADPH) flavoprotein alpha-component: BRETT_002714; sulfite reductase (NADPH) hemoprotein beta-component: BRETT_002776.

Further reactions:
O-Acetyl-L-serine + Hydrogen sulfide => L-Cysteine. O-Acetyl-L-serine + Hydrogen sulfide <=> L-Cysteine + Acetate (R00897, EC 2.5.1.47). Catalysed by cysteine synthase: BRETT_003357, BRETT_004777; O-acetylhomoserine/O-acetylserine sulfhydrylase: MET17 (BRETT_004417).
Sulfate <=> Adenylyl sulfate. ADP + Sulfate <=> Orthophosphate + Adenylyl sulfate (R00530, EC 2.7.7.5). Catalysed by sulfate adenylyltransferase (ADP) / ATP adenylyltransferase: BRETT_003765.
3'-Phosphoadenylyl sulfate => Adenylyl sulfate. 3'-Phosphoadenylyl sulfate + H2O <=> Adenylyl sulfate + Orthophosphate (R00508, EC 3.1.3.7). Catalysed by 3'(2'), 5'-bisphosphate nucleotidase: BRETT_004149.
O-Succinyl-L-homoserine + Hydrogen sulfide => Succinate + L-Homocysteine. O-Succinyl-L-homoserine + Hydrogen sulfide <=> L-Homocysteine + Succinate (R01288, EC 2.5.1.48). Catalysed by cystathionine gamma-synthase: BRETT_005207.
Thiosulfate => Sulfite. Thiosulfate + Cyanide ion <=> Sulfite + Thiocyanate (R01931, EC 2.8.1.1). Catalysed by thiosulfate/3-mercaptopyruvate sulfurtransferase: BRETT_002579.
L-Homoserine => O-Succinyl-L-homoserine. Succinyl-CoA + L-Homoserine <=> CoA + O-Succinyl-L-homoserine (R01777, EC 2.3.1.46). Catalysed by homoserine O-acetyltransferase/O-succinyltransferase: BRETT_001765.

The pathway described above: Sulfur metabolism - Brettanomyces bruxellensis
KEGG pathway bbrx00920
Class: Metabolism > Energy metabolism

Sulfur is an essential element for life and the metabolism of organic sulfur compounds plays an important role in the global sulfur cycle. Sulfur occurs in various oxidation states ranging from +6 in sulfate to -2 in sulfide (H2S). Sulfate reduction can occur in both an energy consuming assimilatory pathway and an energy producing dissimilatory pathway. The assimilatory pathway, which is found in a wide range of organisms, produces reduced sulfur compounds for the biosynthesis of S-containing amino acids and does not lead to direct excretion of sulfide. In the dissimilatory pathway, which is restricted to obligatory anaerobic bacterial and archaeal lineages, sulfate (or sulfur) is the terminal electron acceptor of the respiratory chain producing large quantities of inorganic sulfide. Both pathways start from the activation of sulfate by reaction with ATP to form adenylyl sulfate (APS). In the assimilatory pathway APS is converted to 3'-phosphoadenylyl sulfate (PAPS) and then reduced to sulfite, and sulfite is further reduced to sulfide by the assimilatory sulfite reductase. In the dissimilatory pathway APS is directly reduced to sulfite, and sulfite is further reduced to sulfide by the dissimilatory sulfite reductase. The capacity for oxidation of sulfur is quite widespread among bacteria and archaea, comprising phototrophs and chemolithoautotrophs. The SOX (sulfur-oxidation) system is a well-known sulfur oxidation pathway and is found in both photosynthetic and non-photosynthetic sulfur-oxidizing bacteria. Green sulfur bacteria and purple sulfur bacteria carry out anoxygenic photosynthesis with reduced sulfur compounds such as sulfide and elemental sulfur, as well as thiosulfate (in some species with the SOX system), as the electron donor for photoautotrophic growth. In some chemolithoautotrophic sulfur oxidizers (such as Thiobacillus denitrificans), it has been suggested that dissimilatory sulfur reduction enzymes operate in the reverse direction, forming a sulfur oxidation pathway from sulfite to APS and then to sulfate.

Modules complete in this genome:
Assimilatory sulfate reduction, sulfate => H2S (M00176)
